AGORA2 Neisseria lactamica ATCC 23970: Arginine and proline metabolism
Organism: Neisseria lactamica ATCC 23970
11 reactions and 9 genes.
Reactions are grouped by the subsystem they have in other AGORA2 strains.

- N(2)-acetyl-L-ornithine + 2-Oxoglutarate ⇌ 2-acetamido-5-oxopentanoate + L-glutamate in the cytoplasm. acetylornithine transaminase (EC 2.6.1.11), encoded by NEILACOT_RS02075.
- ATP + L-glutamate → ADP + L-Glutamate 5-phosphate in the cytoplasm. glutamate 5-kinase (EC 2.7.2.11), encoded by NEILACOT_RS01770.
- L-Glutamate 5-phosphate + H+ + NADPH ⇌ L-Glutamate 5-semialdehyde + NADP+ + phosphate in the cytoplasm. Glutamate-5-semialdehyde dehydrogenase, reversible (EC 1.2.1.41), encoded by NEILACOT_RS01775.
- N(2)-acetyl-L-ornithine + L-glutamate ⇌ N-acetyl-L-glutamate(2-) + Ornithine in the cytoplasm. ornithine transacetylase (EC 2.3.1.35), encoded by NEILACOT_RS07960.
- N-acetyl-L-glutamate(2-) + ATP → N-acetyl-L-gamma-glutamyl phosphate(3-) + ADP in the cytoplasm. acetylglutamate kinase (EC 2.7.2.8), encoded by NEILACOT_RS01740.
- S-Adenosyl-L-methionine + H+ → S-Adenosylmethioninamine + CO2 in the cytoplasm. Adenosylmethionine Decarboxylase (EC 4.1.1.50), no gene assigned.
- 2-Oxoglutarate + erythro-4-hydroxy-L-glutamate(1-) → 4-hydroxy-2-oxoglutarate(2-) + L-glutamate in the cytoplasm. L-Erythro-4-Hydroxyglutamate:2-Oxoglutarate Aminotransferase (EC 2.6.1.1), encoded by NEILACOT_RS09595.
- 4-hydroxy-2-oxoglutarate(2-) ⇌ glyoxylate + Pyruvate in the cytoplasm. 2-dehydro-3-deoxy-phosphogluconate aldolase (EC 4.1.2.14), encoded by NEILACOT_RS01925 and NEILACOT_RS01925.
- 5-Methylthioadenosine + H2O → 5-Methylthio-D-ribose + Adenine in the cytoplasm. methylthioadenosine nucleosidase (EC 3.2.2.16), encoded by NEILACOT_RS02710 and NEILACOT_RS02710.
- NADP+ + L-proline ⇌ 1-Pyrroline-5-carboxylate + 2 H+ + NADPH in the cytoplasm. L-ProlineNADP+ 5-oxidoreductase (EC 1.5.1.2), encoded by NEILACOT_RS09745.
- NAD+ + L-proline → 1-Pyrroline-5-carboxylate + 2 H+ + NADH in the cytoplasm. L-ProlineNAD+ 5-Oxidoreductase (EC 1.5.1.2, 1.5.99.8), encoded by NEILACOT_RS09745.